# Styrene degradation - Thermosipho sp. 1070
KEGG pathway ther00643
Organism: Thermosipho sp. 1070 (Prokaryotes > Bacteria > Thermotogota > Thermosipho)
Genes are placed on KEGG's reference pathway by orthology. The organism may not use every step.
Class: Metabolism > Xenobiotics biodegradation and metabolism

Reactions
- Acrylamide => Acrylic acid. Acrylic acid + Ammonia <=> Acrylamide + H2O (R05551, EC 3.5.1.4). Catalysed by amidase: Y592_00650.
- 2-Phenylacetamide => Phenylacetic acid. 2-Phenylacetamide + H2O <=> Phenylacetic acid + Ammonia (R02540, EC 3.5.1.4). Catalysed by amidase: Y592_00650.
